Glycine, serine, alanine, and threonine metabolism in Microbispora rosea ATCC 12950
Subsystem of EMBL GEMs Microbispora rosea ATCC 12950, a genome-scale metabolic model of Microbispora rosea ATCC 12950. It holds 3 reactions and 3 genes.
The model file names no subsystems; reactions are grouped by the subsystem or pathway that their identifiers have in BiGG, VMH, KEGG or MetaCyc, so a group may be only a fragment of its pathway.

- L-Homoserine + Nicotinamide adenine dinucleotide <-> L-Aspartate 4-semialdehyde + H+ + Nicotinamide adenine dinucleotide - reduced in the cytosol. HSDx (EC 1.1.1.3), encoded by ACIBK1_RS18340 [WP_030510514_1].
- L-Allo-threonine -> Acetaldehyde + Glycine in the cytosol. L-allo-Threonine Aldolase (EC 4.1.2.5), encoded by WP_076431804.1.
- L-Threonine -> Acetaldehyde + Glycine in the cytosol. Threonine aldolase (EC 4.1.2.5), encoded by WP_030505391.1 or WP_076431804.1.